Organism: Brassica rapa
Source: MapMan bin assignment (PLAZA 5.0)

Genes assigned to this bin (1):
- BraA09t40623Z

MapMan bin: RNA biosynthesis > DNA-dependent RNA polymerase (Pol) complexes > Pol I-V shared regulatory components > subunit 8
Identifier: 15.1.6.6
Parent bin: RNA biosynthesis > DNA-dependent RNA polymerase (Pol) complexes > Pol I-V shared regulatory components
